Organism: Canis lupus familiaris
Source: Rat Genome Database Pathway Ontology annotations
Evidence codes: ISO sequence orthology

Genes annotated directly: ISO from SMPDB (29):
CACNA2D2 ATP1B1 ATP1A4 ATP1B4 SLC6A4 KCNIP2 KCND2 SLC6A2 CHRNA4 GRIN2A OPRM1 GRIN3A CACNA1A POMC ATP1B3 SCN1B DRD1 GRIN1 CACNB1 PCSK2 SCN10A ATP1A1 HTR1A CHRNB2 SLC6A3
FXYD2 ATP1B2 ATP1A3 ADRA1A

Pathway: levorphanol pharmacodynamics pathway
The pathway of levorphanol-target interaction and of the biochemical or physiological responses to drug. The drug acts primarily as a mu-receptor agonist, but it can be an agonist or antagonist for several other receptors. Genetic variations can cause differences in the response of the organism to the drug.
Identifier: PW:0002556
Parent terms: is a levorphanol drug pathway
